Pathway: Fructose and mannose metabolism - Flavobacterium anhuiense
KEGG pathway fjg00051
Organism: Flavobacterium anhuiense (Prokaryotes > Bacteria > Bacteroidota > Flavobacterium)
Projected from a reference pathway through KEGG orthologs, so not all of it need apply to this organism.
Class: Metabolism > Carbohydrate metabolism

## GDP-Man biosynthesis, Fru-6P => GDP-Man (module M01000, complete in this genome)
(1) D-Fructose 6-phosphate <=> D-Mannose 6-phosphate. D-Mannose 6-phosphate <=> D-Fructose 6-phosphate (R00772, EC 5.3.1.8). Catalysed by mannose-6-phosphate isomerase: yvyI (BB050_02247).
(2) D-Mannose 6-phosphate <=> D-Mannose 1-phosphate (R01818, EC 5.4.2.8). Catalysed by phosphomannomutase: algC (BB050_03085).
(3) D-Mannose 1-phosphate => GDP-mannose. GTP + D-Mannose 1-phosphate <=> Diphosphate + GDP-mannose (R00885, EC 2.7.7.13). Catalysed by mannose-1-phosphate guanylyltransferase: algA (BB050_02162).

## GDP-L-Fuc biosynthesis, GDP-Man => GDP-L-Fuc (module M01016, complete in this genome)
(1) GDP-mannose => GDP-4-dehydro-6-deoxy-D-mannose. GDP-mannose <=> GDP-4-dehydro-6-deoxy-D-mannose + H2O (R00888, EC 4.2.1.47). Catalysed by GDPmannose 4,6-dehydratase: gmd (BB050_02181).
(2) GDP-4-dehydro-6-deoxy-D-mannose => GDP-L-fucose. GDP-L-fucose + NADP+ <=> GDP-4-dehydro-6-deoxy-D-mannose + NADPH + H+ (R05692, EC 1.1.1.271). Catalysed by GDP-L-fucose synthase: fcl (BB050_02182).

## Further reactions
D-Fructose => D-Fructose 6-phosphate. ATP + D-Fructose <=> ADP + D-Fructose 6-phosphate (R00760, EC 2.7.1.4). Catalysed by fructokinase: iolC (BB050_03562).
D-Fructose 6-phosphate => D-Fructose 1,6-bisphosphate. ATP + D-Fructose 6-phosphate <=> ADP + D-Fructose 1,6-bisphosphate (R00756, EC 2.7.1.11). Catalysed by 6-phosphofructokinase 1: pfkA (BB050_02999).
D-Fructose 1,6-bisphosphate => D-Fructose 6-phosphate. D-Fructose 1,6-bisphosphate + H2O <=> D-Fructose 6-phosphate + Orthophosphate (R00762, EC 3.1.3.11). Catalysed by fructose-1,6-bisphosphatase I: fbp (BB050_01989).
D-Fructose 1,6-bisphosphate <=> D-Glyceraldehyde 3-phosphate. D-Fructose 1,6-bisphosphate <=> Glycerone phosphate + D-Glyceraldehyde 3-phosphate (R01068, EC 4.1.2.13). Catalysed by fructose-bisphosphate aldolase, class I: fda (BB050_01652); fructose-bisphosphate aldolase, class II: fbaA (BB050_01155).
D-Glyceraldehyde 3-phosphate <=> Glycerone phosphate (R01015, EC 5.3.1.1). Catalysed by triosephosphate isomerase (TIM): pgk_tpi (BB050_04325).
D-Fructose 1-phosphate <=> Glycerone phosphate + D-Glyceraldehyde (R02568, EC 4.1.2.13). Catalysed by fructose-bisphosphate aldolase, class I: fda; fructose-bisphosphate aldolase, class II: fbaA.
1,4-beta-D-Mannan => D-Mannose. 1,4-beta-D-Mannan + (n-1) H2O <=> n D-Mannose (R01332, EC 3.2.1.78). Catalysed by mannan endo-1,4-beta-mannosidase: manA (BB050_02611); mannan endo-1,4-beta-mannosidase: BB050_02607.
L-Rhamnose <=> L-Rhamnulose (R02437, EC 5.3.1.14). Catalysed by L-rhamnose isomerase / sugar isomerase: BB050_03247.
alpha-D-Glucose <=> D-Fructose (R00878, EC 5.3.1.5). Catalysed by xylose isomerase: xylA (BB050_00597).
D-Allose 6-phosphate <=> D-Allulose 6-phosphate (R09030, EC 5.3.1.6). Catalysed by ribose 5-phosphate isomerase B: rpiB (BB050_01589).
L-Fucono-1,5-lactone => L-Fuconate. L-Fucono-1,5-lactone + H2O <=> L-Fuconate (R10689, EC 3.1.1.120). Catalysed by L-fucono-1,5-lactonase: BB050_03318.
beta-L-Fucopyranose => L-Fucono-1,5-lactone. beta-L-Fucopyranose + NADP+ <=> L-Fucono-1,5-lactone + NADPH + H+ (R13105, EC 1.1.1.435). Catalysed by L-fucose dehydrogenase: cpnA_1 (BB050_01492), cpnA_3 (BB050_03317).

## Other genes on the map
BB050_01497: L-fucose mutarotase [K29028; EC 5.1.3.29]

## Modules complete in this genome
GDP-L-Fuc biosynthesis, GDP-Man => GDP-L-Fuc (M01016)
GDP-Man biosynthesis, Fru-6P => GDP-Man (M01000)
